AGORA2 Staphylococcus xylosus ERR2221131: genome-scale metabolic model of Staphylococcus xylosus ERR2221131 (version 2.01)
AGORA2 reconstructs the metabolism of human-associated microbes: drafts from KBase/ModelSEED refined with the DEMETER pipeline (Heinken et al. 2023, PMID 36658342).

The model has 1355 reactions, 1146 metabolites and 858 genes. Metabolites by compartment: cytosol 1003, extracellular space 143.

Subsystems (reactions, genes):
- Transport, extracellular: 163, 144
- Glycerophospholipid metabolism: 159, 27
- Exchange/demand reaction: 155, 109
- Fatty acid synthesis: 121, 19
- Cell wall biosynthesis: 79, 34
- Nucleotide interconversion: 57, 29
- Valine, leucine, and isoleucine metabolism: 35, 27
- Glycolysis/gluconeogenesis: 34, 38
- Pentose phosphate pathway: 28, 29
- Arginine and proline metabolism: 27, 27
- Ubiquinone and other terpenoid-quinone biosynthesis: 25, 8
- Methionine and cysteine metabolism: 25, 21
- Glycine, serine, alanine, and threonine metabolism: 24, 25
- Pyrimidine synthesis: 23, 14
- Folate metabolism: 22, 19
- Citric acid cycle: 20, 16
- Pyruvate metabolism: 20, 31
- Peptide metabolism: 18, 3
- Histidine metabolism: 16, 23
- Purine catabolism: 12, 12
- Aminosugar metabolism: 12, 14
- Vitamin B2 metabolism: 12, 12
- Reactions with no subsystem: 12, 25
- Purine synthesis: 11, 12
- Phenylalanine metabolism: 11, 10
- Vitamin B12 metabolism: 10, 3
- CoA synthesis: 10, 10
- Heme synthesis: 10, 10
- NAD metabolism: 10, 7
- Glutamate metabolism: 9, 10
- Pentose and glucuronate interconversions: 9, 12
- Tryptophan metabolism: 9, 10
- Fatty acid oxidation: 9, 9
- Lysine metabolism: 9, 6
- Alanine and aspartate metabolism: 9, 12
- Fructose and mannose metabolism: 9, 9
- Thiamine metabolism: 9, 11
- Glyoxylate and dicarboxylate metabolism: 8, 18
- Urea cycle: 7, 7
- Terpenoid backbone biosynthesis: 7, 4
- Galactose metabolism: 7, 7
- Cholesterol metabolism: 6, 5
- Propanoate metabolism: 5, 9
- Butanoate metabolism: 5, 5
- Biotin metabolism: 5, 9
- Pyrimidine catabolism: 5, 3
- Squalene and cholesterol synthesis: 5, 6
- Starch and sucrose metabolism: 5, 3
- Unassigned: 5, 4
- Beta-alanine metabolism: 4, 9
- Nucleotide salvage pathway: 4, 4
- Glutathione metabolism: 4, 3
- Vitamin B6 metabolism: 3, 4
- Tetrahydrobiopterin metabolism: 3, 3
- Naphthalene degradation: 3, 1
- Inositol phosphate metabolism: 3, 1
- Sulfur metabolism: 3, 8
- Tyrosine metabolism: 3, 5
- ROS detoxification: 3, 9
- Polycyclic aromatic hydrocarbon degradation: 2, 1
- Benzoate degradation: 2, 2
- Aminobenzoate degradation: 2, 3
- Methane metabolism: 2, 6
- tRNA Charging: 2, 2
- Nitrogen metabolism: 2, 2
- Phosphonate and phosphinate metabolism: 1, 1
- Miscellaneous: 1, 0
- Biosynthesis of siderophore group nonribosomal peptides: 1, 1
- Aminophosphonate metabolism: 1, 1
- Oxidative phosphorylation: 1, 1
- Lipoate metabolism: 1, 2
- Others: 1, 1